Methylamine degradation in Streptacidiphilus jiangxiensis

Class: One-carbon metabolism. Proteins placed by automatic annotation (unreviewed entries).

Other members. Genes: SAMN05414137_11249 (A0A1H7SJE6)
